Pathway: Novobiocin biosynthesis - Lactococcus sp. NH2-7C
KEGG pathway lacn00401
Organism: Lactococcus sp. NH2-7C (Prokaryotes > Bacteria > Bacilli > Lactococcus)
The steps and any description are KEGG's general ones. This genome's genes are matched to them by orthology.
Only part of this genome's gene assignments is listed here.
Class: Metabolism > Biosynthesis of other secondary metabolites

Reactions
  L-Tyrosine <=> 3-(4-Hydroxyphenyl)pyruvate. L-Tyrosine + 2-Oxoglutarate <=> 3-(4-Hydroxyphenyl)pyruvate + L-Glutamate (R00734, EC 2.6.1.9). Catalysed by histidinol-phosphate aminotransferase: hisC (QJV49_00815).
